One subsystem of Path2Models BMID000000142292, a genome-scale metabolic model of beta proteobacterium CB: 3 reactions and 3 genes.
The model assigns no subsystems; reactions are grouped by the KEGG pathway of their KEGG reaction, so a group may be only a fragment of its pathway. Arrows are two-way because the pipeline did not curate directions.

1. alpha-D-Glucose 1-phosphate 1,6-phosphomutase, EC 5.4.2.10, 5.4.2.2, 5.4.2.5, 5.4.2.6, 5.4.2.8
   alpha-D-glucose 6-phosphate(2-) <-> alpha-D-glucose 1-phosphate(2-)  (intracellular)
   Genes: D521_0701

2. UTP:alpha-D-glucose-1-phosphate uridylyltransferase, EC 2.7.7.9
   H(+) + diphosphate(3-) + UDP-D-glucose(2-) <-> H(+) + UTP (3-) + alpha-D-glucose 1-phosphate(2-)  (intracellular)
   Genes: D521_1706

3. UDP-glucose 4-epimerase, EC 5.1.3.2
   UDP-D-glucose(2-) <-> UDP-alpha-D-galactose  (intracellular)
   Genes: D521_1410

Genes: D521_0701, D521_1706, D521_1410

Subsystem: Galactose metabolism